Triacylglycerol biosynthesis in Acinetobacter baumannii

Class: Glycerolipid metabolism. Proteins placed by automatic annotation (unreviewed entries).

Member: diacylglycerol O-acyltransferase (EC 2.3.1.20). Genes: wax-dgaT (ABUW_0721, A0A077GKS2)
  an acyl-CoA + a 1,2-diacyl-sn-glycerol = a triacyl-sn-glycerol + CoA [RHEA:10868]
